# Phosphonate and phosphinate metabolism - Pseudomonas versuta
KEGG pathway ppsy00440
Organism: Pseudomonas versuta (Prokaryotes > Bacteria > other Gammaproteobacteria > Pseudomonas)
Projected from a reference pathway through KEGG orthologs, so not all of it need apply to this organism.
Class: Metabolism > Metabolism of other amino acids

Natural products containing carbon-phosphorous bonds, so-called C-P compounds, are derivatives of phosphonate and phosphinate with substitution of alkyl group for hydrogen of phosphorus-hydrogen bonds. C-P compounds have been found in many organisms, but only protists and bacteria, mostly Actinobacteria, have biosynthetic capacity. A common reaction in the biosynthetic pathway is C-P bond forming reaction from phosphoenolpyruvate (PEP) to phosphonopyruvate (PnPy) catalyzed by PEP phosphomutase. 2-Aminoethylphosphonate (AEP) is the most abundant C-P compound in the natural world. AEP derivatives include phosphonoprotein, phosphonoglycan, and phosphonolipid. Other known C-P compounds are bioactive substances used in medicine (antibiotics) and agriculture (herbicide) such as fosfomycin, FR-33289, rhizocticin, and bialaphos.

Reactions
* Phosphonoacetaldehyde => Acetaldehyde. Phosphonoacetaldehyde + H2O <=> Acetaldehyde + Orthophosphate (R00747, EC 3.11.1.1). Catalysed by phosphonoacetaldehyde hydrolase: AOC04_13610.
* 2-Aminoethylphosphonate => Phosphonoacetaldehyde. 2-Aminoethylphosphonate + Pyruvate <=> Phosphonoacetaldehyde + L-Alanine (R04152, EC 2.6.1.37). Catalysed by 2-aminoethylphosphonate-pyruvate transaminase: AOC04_13605.
* N-Monomethyl-2-aminoethylphosphonate => Phosphonoacetaldehyde. N-Monomethyl-2-aminoethylphosphonate + Oxygen + H2O <=> Phosphonoacetaldehyde + Methylamine + Hydrogen peroxide (R13384, EC 1.5.3.27). Catalysed by 2-(methylaminoethyl)phosphonate oxidase: AOC04_21405.
* (2-Amino-1-hydroxyethyl)phosphonate => Glycine. (2-Amino-1-hydroxyethyl)phosphonate + Oxygen <=> Glycine + Orthophosphate (R10722, EC 1.13.11.78). Catalysed by 2-amino-1-hydroxyethylphosphonate dioxygenase (glycine-forming): AOC04_21410.
* 2-Aminoethylphosphonate => Phosphonoacetaldehyde. 2-Aminoethylphosphonate + Oxygen + H2O <=> Phosphonoacetaldehyde + Ammonia + Hydrogen peroxide (R13389, EC 1.5.3.27). Catalysed by 2-(methylaminoethyl)phosphonate oxidase: AOC04_21405.
